Mismatch repair - Candidatus Electrothrix scaldis
KEGG pathway esd03430
Organism: Candidatus Electrothrix scaldis (Prokaryotes > Bacteria > Thermodesulfobacteriota > Electrothrix)
Derived from the reference map by orthology, which does not show that the pathway is active here.
Class: Genetic Information Processing > Replication and repair

Genes
* mutS (SD837_06325): (GenBank) DNA mismatch repair protein MutS [K03555]
* mutL (SD837_07810): (GenBank) DNA mismatch repair endonuclease MutL [K03572]
* SD837_04785: ATP-dependent helicase [K03657; EC 5.6.2.4]
* SD837_13940: ATP-dependent helicase [K03657; EC 5.6.2.4]
* SD837_20930: ATP-dependent helicase [K03657; EC 5.6.2.4]
* SD837_22020: ATP-dependent helicase [K03657; EC 5.6.2.4]
* sbcB (SD837_05980): (GenBank) exodeoxyribonuclease I [K01141; EC 3.1.11.1]
* xseA (SD837_16250): (GenBank) exodeoxyribonuclease VII large subunit [K03601; EC 3.1.11.6]
* xseB (SD837_21610): (GenBank) exodeoxyribonuclease VII small subunit [K03602; EC 3.1.11.6]
* recJ (SD837_12600): (GenBank) single-stranded-DNA-specific exonuclease RecJ [K07462; EC 3.1.-.-]
* SD837_17820: single-stranded DNA-binding protein [K03111]
* dnaE (SD837_03830): (GenBank) DNA polymerase III subunit alpha [K02337; EC 2.7.7.7]
* dnaN (SD837_02750): (GenBank) DNA polymerase III subunit beta [K02338; EC 2.7.7.7]
* dnaX (SD837_04135): (GenBank) DNA polymerase III subunit gamma/tau [K02343; EC 2.7.7.7]
* holB (SD837_04320): (GenBank) DNA polymerase III subunit delta' [K02341; EC 2.7.7.7]
* SD837_04305: 3'-5' exonuclease [K02342; EC 2.7.7.7]
* ligA (SD837_03050): (GenBank) NAD-dependent DNA ligase LigA [K01972; EC 6.5.1.2]
